UDP-alpha-D-glucuronate biosynthesis in Gemmatirosa kalamazoonensis

Class: Nucleotide-sugar biosynthesis. Proteins placed by automatic annotation (unreviewed entries).

Sub-pathway: UDP-alpha-D-glucuronate from UDP-alpha-D-glucose
Step 1 of 1: UDP-glucose 6-dehydrogenase (EC 1.1.1.22). Genes: J421_0144 (W0RA80), J421_2494 (W0RGX4)
  UDP-alpha-D-glucose + 2 NAD(+) + H2O = UDP-alpha-D-glucuronate + 2 NADH + 3 H(+) [RHEA:23596]
